A KEGG organism pathway
Organism: Culicoides brevitarsis (Eukaryotes > Animals > Insects > Diptera)
Projected from a reference pathway through KEGG orthologs, so not all of it need apply to this organism.

## Reactions
- 1-Methylxanthine => 1-Methyluric acid. 1-Methylxanthine + H2O + Oxygen <=> 1-Methyluric acid + Hydrogen peroxide (R07942, EC 1.17.3.2). Catalysed by xanthine dehydrogenase/oxidase: ry (134827481), 134828729, 134830217, 134837825.
- 1,3,7-Trimethyluric acid => 3,6,8-Trimethylallantoin. 1,3,7-Trimethyluric acid + Oxygen + 2 H2O <=> 3,6,8-Trimethylallantoin + CO2 + Hydrogen peroxide (R07981, EC 1.7.3.3). Catalysed by urate oxidase: Uro (134829555).
- 1,7-Dimethylxanthine => 1,7-Dimethyluric acid. 1,7-Dimethylxanthine + Oxygen + H2O <=> 1,7-Dimethyluric acid + Hydrogen peroxide (R07977, EC 1.17.3.2). Catalysed by xanthine dehydrogenase/oxidase: ry, 134828729, 134830217, 134837825.
- Theobromine => 3,7-Dimethyluric acid. Theobromine + H2O + Oxygen <=> 3,7-Dimethyluric acid + Hydrogen peroxide (R07978, EC 1.17.3.2). Catalysed by xanthine dehydrogenase/oxidase: ry, 134828729, 134830217, 134837825.
- 7-Methylxanthine => 7-Methyluric acid. 7-Methylxanthine + Oxygen + H2O <=> 7-Methyluric acid + Hydrogen peroxide (R07979, EC 1.17.3.2). Catalysed by xanthine dehydrogenase/oxidase: ry, 134828729, 134830217, 134837825.

The pathway described above: Caffeine metabolism - Culicoides brevitarsis
KEGG pathway cbri00232
Class: Metabolism > Biosynthesis of other secondary metabolites
